# Teichoic acid biosynthesis - Fervidobacterium pennivorans
KEGG pathway fpe00552
Organism: Fervidobacterium pennivorans (Prokaryotes > Bacteria > Thermotogota > Fervidobacterium)
Derived from the reference map by orthology, which does not show that the pathway is active here.
Class: Metabolism > Glycan biosynthesis and metabolism

Reactions:
- di-trans,poly-cis-Undecaprenyl diphosphate => di-trans,poly-cis-Undecaprenyl phosphate. di-trans,poly-cis-Undecaprenyl diphosphate + H2O <=> di-trans,poly-cis-Undecaprenyl phosphate + Orthophosphate (R05627, EC 3.6.1.27). Catalysed by undecaprenyl-diphosphatase: Ferpe_0459.
- UDP-N-acetyl-D-glucosamine + di-trans,poly-cis-Undecaprenyl phosphate => N-Acetyl-alpha-D-glucosaminyl-diphospho-ditrans,octacis-undecaprenol. UDP-N-acetyl-D-glucosamine + di-trans,poly-cis-Undecaprenyl phosphate <=> N-Acetyl-alpha-D-glucosaminyl-diphospho-ditrans,octacis-undecaprenol + UMP (R12859, EC 2.7.8.33). Catalysed by UDP-GlcNAc:undecaprenyl-phosphate/decaprenyl-phosphate GlcNAc-1-phosphate transferase: Ferpe_0249, Ferpe_0512.
- N-Acetyl-alpha-D-glucosaminyl-diphospho-ditrans,octacis-undecaprenol + UDP-N-acetyl-D-mannosamine => N-Acetyl-beta-D-mannosaminyl-(1->4)-N-acetyl-alpha-D-glucosaminyl-diphospho-ditrans,octacis-undecaprenol. UDP-N-acetyl-D-mannosamine + N-Acetyl-alpha-D-glucosaminyl-diphospho-ditrans,octacis-undecaprenol <=> N-Acetyl-beta-D-mannosaminyl-(1->4)-N-acetyl-alpha-D-glucosaminyl-diphospho-ditrans,octacis-undecaprenol + UDP (R06129, EC 2.4.1.187). Catalysed by N-acetylglucosaminyldiphosphoundecaprenol N-acetyl-beta-D-mannosaminyltransferase: Ferpe_2051.

Other genes on the map:
- Ferpe_0144: cell envelope-related function transcriptional attenuator common domain protein [K01005; EC 2.7.8.-]
- Ferpe_0736: cell envelope-related function transcriptional attenuator common domain protein [K01005; EC 2.7.8.-]
- Ferpe_2047: transcriptional regulator [K01005; EC 2.7.8.-]
